Phosphatidylglycerol biosynthesis in Gongylonema pulchrum

Class: Phospholipid metabolism. Proteins placed by automatic annotation (unreviewed entries).

Sub-pathway: phosphatidylglycerol from CDP-diacylglycerol
Step 1 of 2: CDP-diacylglycerol--glycerol-3-phosphate 1-phosphatidyltransferase (EC 2.7.8.5). Genes: GPUH_LOCUS17670 (A0A183E9M8), GPUH_LOCUS18642 (A0A3P7QQB9)
  a CDP-1,2-diacyl-sn-glycerol + sn-glycerol 3-phosphate = a 1,2-diacyl-sn-glycero-3-phospho-(1'-sn-glycero-3'-phosphate) + CMP + H(+) [RHEA:12593]
